Organism: Crucibulum laeve. Proteins placed by automatic annotation (unreviewed entries).

Sub-pathway: sulfite from sulfate
Step 1 of 3: sulfate adenylyltransferase (EC 2.7.7.4); adenylyl-sulfate kinase (EC 2.7.1.25). Genes: MET3 (BDQ12DRAFT_620462, A0A5C3MG56)
  sulfate + ATP + H(+) = adenosine 5'-phosphosulfate + diphosphate [RHEA:18133]
  adenosine 5'-phosphosulfate + ATP = 3'-phosphoadenylyl sulfate + ADP + H(+) [RHEA:24152]
Step 2 of 3: adenylyl-sulfate kinase (EC 2.7.1.25). Genes: BDQ12DRAFT_620881 (A0A5C3MGX9)
  adenosine 5'-phosphosulfate + ATP = 3'-phosphoadenylyl sulfate + ADP + H(+) [RHEA:24152]

Pathway: hydrogen sulfide biosynthesis (sulfur metabolism) in Crucibulum laeve.
